Regulon: maker-scaffold01109-augustus-gene-0.18 targets (part 16 of 33)
Species: Castanea mollissima
Database: PlantRegMap

Genes with the motif in their promoter, continued:
g80025, g80034, g80047, g8005, g80053, g80055, g8007, g80073, g8008, g80083, g80090, g801, g80106, g8012, g80137, g80140, g80147, g80175, g80178, g80180, g8019, g80196, g80201, g80205, g8021,
g8022, g80220, g80224, g8024, g80247, g8025, g80250, g8027, g80275, g8028, g8029, g8031, g80317, g80338, g8034, g8037, g8040, g8041, g805, g8050, g8052, g8059, g806, g8060, g8061,
g8064, g8065, g8066, g8067, g8068, g8073, g8079, g8084, g8087, g8089, g809, g8090, g8091, g8094, g8096, g8097, g8098, g810, g8101, g8102, g8103, g8104, g8105, g8112, g812,
g8122, g8128, g8129, g8131, g8133, g8135, g8136, g8138, g8139, g8144, g8145, g8149, g8156, g8159, g816, g8160, g8161, g8162, g8164, g8167, g8168, g8169, g8170, g8171, g8173,
g8182, g8185, g8187, g8190, g8192, g8194, g8198, g82, g8203, g8206, g8207, g8208, g8216, g8217, g8221, g8222, g8223, g8224, g8225, g8226, g823, g8230, g8238, g8243, g8244,
g8245, g8247, g8248, g825, g8251, g8262, g8264, g8266, g8267, g8268, g8269, g8271, g8272, g8277, g8281, g8284, g8285, g8287, g8295, g8296, g83, g8300, g8303, g8305, g8309,
g8311, g8314, g8315, g8319, g832, g8321, g8325, g8328, g833, g8339, g8342, g8348, g835, g8354, g8355, g8356, g8357, g8361, g8362, g8364, g8366, g8371, g8375, g8379, g8381,
g8382, g8383, g8389, g839, g8394, g8395, g8399, g8404, g8409, g8415, g8416, g8421, g8422, g8428, g8429, g8436, g8437, g8439, g8441, g8443, g8447, g8448, g8449, g845, g8451,
g8455, g8457, g8469, g8470, g8475, g8476, g8479, g8480, g8481, g8484, g8485, g8486, g8489, g849, g8490, g8491, g8492, g8494, g8495, g8496, g85, g850, g8500, g8501, g8505,
g8509, g8515, g8517, g8520, g8523, g8524, g8527, g8529, g8530, g8532, g8534, g8539, g854, g8541, g8543, g8544, g8552, g8555, g8567, g857, g8572, g8573, g8574, g8576, g8577,
g8584, g8585, g8586, g8589, g8592, g8593, g8596, g8598, g86, g8601, g8614, g8618, g8619, g8623, g8625, g8636, g8640, g8641, g8644, g8649, g8650, g8651, g8654, g8655, g8659,
g8660, g8662, g8666, g8668, g8670, g8673, g8687, g8688, g8689, g8690, g8691, g8692, g8695, g8698, g87, g8704, g8706, g8708, g8716, g8717, g8718, g8719, g872, g8720, g8725,
g8726, g8730, g8734, g8738, g8740, g8742, g8743, g8746, g8747, g8749, g875, g8752, g8753, g8755, g8756, g876, g8760, g8762, g8763, g8766, g8767, g8769, g8771, g8778, g8779,
g8785, g8786, g8787, g8788, g8791, g8793, g8795, g8796, g8797, g880, g8801, g8803, g8808, g8809, g8810, g8811, g8815, g8822, g8831, g8836, g8842, g8845, g8846, g8847, g8848,
g885, g8853, g8855, g8857, g8859, g8860, g8861, g8862, g8864, g8865, g8883, g8884, g8886, g8887, g8891, g8892, g8894, g8898, g8900, g8901, g8902, g8903, g8907, g8908, g8909,
g8910, g8918, g8919, g8925, g8926, g8929, g893, g8931, g8932, g8933, g8937, g8939, g894, g8940, g8941, g8947, g8952, g8953, g8959, g896, g8968, g8971, g8975, g8977, g8982,
g8984, g8986, g8987, g8988, g8989, g8992, g8993, g8999, g9002, g9003, g9004, g9006, g9015, g9017, g9020, g9024, g9025, g9029, g903, g9030, g9038, g9040, g9041, g9043, g9044,
g9045, g9050, g9059, g9061, g9064, g9066, g9068, g907, g9070, g9072, g9073, g9074, g9076, g9079, g9080, g9084, g9085, g9087, g9088, g9089, g9090, g9093, g9095, g9099, g910,
g9100, g9107, g9108, g9110, g9111, g9114, g9115, g9117, g9119, g912, g9121, g9122, g9125, g9126, g9129, g913, g9130, g9138, g9140, g9143, g9145, g9147, g9148, g9149, g9150,
g9152, g9156, g9158, g9161, g9162, g9164, g9165, g9166, g9167, g917, g9175, g9176, g9180, g9186, g9187, g919, g9192, g9193, g9195, g9197, g9198, g9199, g920, g9201, g9202,
g9203, g9204, g9205, g9206, g9207, g921, g9213, g9214, g9218, g9222, g9223, g9225, g9227, g9229, g9232, g9238, g924, g9243, g9245, g9246, g9248, g9249, g925, g9251, g9252,
g9254, g9255, g9258, g926, g9261, g9262, g9263, g9268, g927, g9273, g9274, g9276, g9277, g9279, g928, g9280, g9285, g9288, g9292, g9293, g9294, g9296, g9297, g93, g9300,
g9301, g9304, g9306, g9309, g9310, g9311, g9312, g9315, g9319, g932, g9320, g9324, g9328, g9331, g9333, g9336, g9337, g9338, g9339, g9341, g9342, g9345, g9347, g9348, g9353,
g9355, g9356, g9361, g9364, g9368, g9370, g9372, g9373, g9374, g9376, g9379, g938, g9380, g9384, g9387, g9389, g939, g9390, g9398, g940, g9402, g9406, g9408, g9409, g941,
g9412, g9413, g9421, g9424, g9429, g943, g9431, g9435, g9436, g9437, g9440, g9441, g9444, g9445, g9447, g9448, g9452, g9456, g9457, g9459, g9469, g9475, g9477, g9480, g9487,
g9492, g9495, g9496, g9498, g9499, g9502, g9504, g9505, g9507, g9508, g9509, g9511, g9513, g9514, g9516, g9517, g952, g9521, g9523, g9524, g9525, g9527, g9539, g9546, g9550,
g9551, g9556, g9559, g956, g9560, g9561, g9564, g9566, g9568, g9569, g9570, g9571, g9574, g9576, g9577, g9582, g9584, g9589, g9593, g9595, g9598, g9599, g9604, g9606, g9609,
g961, g9611, g9612, g9614, g9619, g9623, g9628, g9629, g9630, g9631, g9633, g9636, g9637, g9639, g9640, g9644, g9649, g9650, g9655, g9658, g9660, g9661, g9662, g9671, g9672,
g9674, g968, g9680, g9682, g9683, g9685, g9691, g9698, g97, g970, g9701, g9709, g9710, g9712, g9717, g9723, g9725, g9731, g9732, g9733, g9737, g9738, g9739, g9743, g9745,
g9748, g975, g9751, g9753, g9757, g9758, g9759, g9760, g9762, g9764, g9765, g977, g9771, g9772, g9773, g9788, g9792, g9794, g9795, g9797, g9799, g9802, g9805, g9807, g9810,
g9819, g9820, g9821, g9823, g9824, g983, g9833, g9836, g9838, g9839, g984, g9843, g9845, g9848, g9849, g9850, g9851, g9854, g9859, g986, g9860, g9861, g987, g9873, g9874,
g9875, g9877, g988, g9885, g9886, g9887, g9888, g9890, g9891, g9892, g9895, g9898, g9900, g9902, g9903, g9906, g9907, g9908, g9909, g9914, g9915, g9917, g9920, g9921, g9922,
g9924, g9925, g993, g9930, g9931, g9934, g9935, g9937, g9940, g9948, g9952, g9956, g9964, g9970, g9972, g9974, g9975, g9977, g9978, g998, g9980, g9981, g9982, g9986, g9987,
g9991, g9992, g9997, g9999, maker-scaffold00001-augustus-gene-0.20, maker-scaffold00001-augustus-gene-1.54, maker-scaffold00001-augustus-gene-2.49, maker-scaffold00001-augustus-gene-3.40, maker-scaffold00001-snap-gene-1.55, maker-scaffold00002-augustus-gene-0.39, maker-scaffold00002-augustus-gene-0.40, maker-scaffold00002-augustus-gene-1.33, maker-scaffold00002-augustus-gene-1.34, maker-scaffold00002-augustus-gene-2.36, maker-scaffold00002-augustus-gene-3.25, maker-scaffold00002-snap-gene-0.44, maker-scaffold00002-snap-gene-2.39, maker-scaffold00003-augustus-gene-3.12, maker-scaffold00003-snap-gene-0.41, maker-scaffold00003-snap-gene-1.38, maker-scaffold00003-snap-gene-2.39, maker-scaffold00003-snap-gene-2.41, maker-scaffold00004-augustus-gene-2.31, maker-scaffold00004-snap-gene-0.44, maker-scaffold00004-snap-gene-1.38,
maker-scaffold00004-snap-gene-1.39, maker-scaffold00005-augustus-gene-0.26, maker-scaffold00005-augustus-gene-0.27, maker-scaffold00005-augustus-gene-1.40, maker-scaffold00005-augustus-gene-2.44, maker-scaffold00005-snap-gene-2.51, maker-scaffold00006-snap-gene-1.56, maker-scaffold00006-snap-gene-2.47, maker-scaffold00008-augustus-gene-2.60, maker-scaffold00008-snap-gene-1.34, maker-scaffold00008-snap-gene-2.61, maker-scaffold00009-augustus-gene-1.31, maker-scaffold00009-snap-gene-0.38, maker-scaffold00009-snap-gene-0.40, maker-scaffold00010-augustus-gene-0.36, maker-scaffold00010-augustus-gene-1.34, maker-scaffold00010-augustus-gene-1.35, maker-scaffold00010-snap-gene-0.38, maker-scaffold00010-snap-gene-2.54, maker-scaffold00011-augustus-gene-1.32, maker-scaffold00011-augustus-gene-1.33, maker-scaffold00011-augustus-gene-1.35, maker-scaffold00011-augustus-gene-2.40, maker-scaffold00011-snap-gene-0.32, maker-scaffold00011-snap-gene-1.37,
maker-scaffold00012-augustus-gene-1.34, maker-scaffold00012-augustus-gene-2.37, maker-scaffold00012-snap-gene-2.40, maker-scaffold00013-augustus-gene-0.31, maker-scaffold00013-augustus-gene-1.49, maker-scaffold00013-snap-gene-0.32, maker-scaffold00013-snap-gene-1.58, maker-scaffold00013-snap-gene-2.32, maker-scaffold00014-augustus-gene-2.31, maker-scaffold00014-snap-gene-0.23, maker-scaffold00014-snap-gene-0.24, maker-scaffold00014-snap-gene-1.47, maker-scaffold00015-augustus-gene-1.27, maker-scaffold00015-snap-gene-0.36, maker-scaffold00016-augustus-gene-2.26, maker-scaffold00016-snap-gene-1.29, maker-scaffold00016-snap-gene-1.31, maker-scaffold00017-augustus-gene-0.33, maker-scaffold00017-augustus-gene-0.34, maker-scaffold00017-augustus-gene-0.35, maker-scaffold00017-snap-gene-1.65, maker-scaffold00017-snap-gene-1.66, maker-scaffold00017-snap-gene-1.67, maker-scaffold00017-snap-gene-2.30, maker-scaffold00018-augustus-gene-0.30,
maker-scaffold00018-augustus-gene-1.48, maker-scaffold00018-augustus-gene-2.26, maker-scaffold00018-snap-gene-1.52, maker-scaffold00019-augustus-gene-0.34, maker-scaffold00019-augustus-gene-1.40, maker-scaffold00020-augustus-gene-1.53, maker-scaffold00020-snap-gene-2.17, maker-scaffold00021-augustus-gene-0.52, maker-scaffold00021-snap-gene-1.50, maker-scaffold00021-snap-gene-2.26, maker-scaffold00022-augustus-gene-0.38, maker-scaffold00022-augustus-gene-1.33, maker-scaffold00022-augustus-gene-1.34, maker-scaffold00022-augustus-gene-1.35, maker-scaffold00022-augustus-gene-1.36, maker-scaffold00022-augustus-gene-1.37, maker-scaffold00022-snap-gene-0.42, maker-scaffold00022-snap-gene-1.38, maker-scaffold00023-augustus-gene-0.21, maker-scaffold00023-augustus-gene-2.10, maker-scaffold00024-augustus-gene-0.35, maker-scaffold00024-augustus-gene-0.36, maker-scaffold00024-augustus-gene-1.49, maker-scaffold00024-augustus-gene-2.20, maker-scaffold00024-augustus-gene-2.21,
maker-scaffold00024-snap-gene-0.43, maker-scaffold00024-snap-gene-0.44, maker-scaffold00024-snap-gene-1.54, maker-scaffold00024-snap-gene-1.55, maker-scaffold00024-snap-gene-1.56, maker-scaffold00025-augustus-gene-1.38, maker-scaffold00025-snap-gene-0.26, maker-scaffold00026-augustus-gene-1.32, maker-scaffold00026-snap-gene-0.32, maker-scaffold00026-snap-gene-1.41, maker-scaffold00026-snap-gene-1.43, maker-scaffold00026-snap-gene-1.44, maker-scaffold00026-snap-gene-1.45, maker-scaffold00027-augustus-gene-0.31, maker-scaffold00027-augustus-gene-1.27, maker-scaffold00027-snap-gene-0.34, maker-scaffold00027-snap-gene-1.30, maker-scaffold00028-augustus-gene-0.47, maker-scaffold00028-augustus-gene-2.19, maker-scaffold00028-snap-gene-1.55, maker-scaffold00029-augustus-gene-1.37, maker-scaffold00029-snap-gene-0.40, maker-scaffold00029-snap-gene-1.38, maker-scaffold00030-snap-gene-0.43, maker-scaffold00030-snap-gene-2.13,
maker-scaffold00030-snap-gene-2.15, maker-scaffold00031-augustus-gene-1.41, maker-scaffold00032-augustus-gene-0.16, maker-scaffold00032-augustus-gene-1.45, maker-scaffold00032-snap-gene-1.47, maker-scaffold00032-snap-gene-2.14, maker-scaffold00033-augustus-gene-1.32, maker-scaffold00033-snap-gene-0.24, maker-scaffold00033-snap-gene-1.40, maker-scaffold00033-snap-gene-1.42, maker-scaffold00033-snap-gene-1.44, maker-scaffold00033-snap-gene-1.45, maker-scaffold00033-snap-gene-2.11, maker-scaffold00035-snap-gene-2.8, maker-scaffold00036-augustus-gene-1.33, maker-scaffold00036-augustus-gene-1.34, maker-scaffold00036-snap-gene-0.42, maker-scaffold00038-augustus-gene-0.37, maker-scaffold00038-augustus-gene-1.29, maker-scaffold00038-augustus-gene-2.18, maker-scaffold00038-snap-gene-1.33, maker-scaffold00039-augustus-gene-0.33, maker-scaffold00040-augustus-gene-1.31, maker-scaffold00040-augustus-gene-1.32, maker-scaffold00040-snap-gene-2.15,
maker-scaffold00040-snap-gene-2.16, maker-scaffold00041-augustus-gene-1.28, maker-scaffold00041-augustus-gene-1.29, maker-scaffold00041-snap-gene-0.44, maker-scaffold00042-augustus-gene-0.32, maker-scaffold00042-augustus-gene-2.17, maker-scaffold00042-augustus-gene-2.18, maker-scaffold00042-snap-gene-0.38, maker-scaffold00042-snap-gene-1.42, maker-scaffold00043-augustus-gene-1.39, maker-scaffold00043-augustus-gene-1.40, maker-scaffold00043-snap-gene-0.53, maker-scaffold00043-snap-gene-0.54, maker-scaffold00043-snap-gene-0.55, maker-scaffold00044-snap-gene-0.47, maker-scaffold00044-snap-gene-1.43, maker-scaffold00045-snap-gene-1.62, maker-scaffold00045-snap-gene-1.68, maker-scaffold00046-augustus-gene-1.27, maker-scaffold00046-augustus-gene-1.28, maker-scaffold00046-snap-gene-0.33, maker-scaffold00046-snap-gene-0.34, maker-scaffold00047-augustus-gene-1.33, maker-scaffold00047-augustus-gene-1.34, maker-scaffold00047-snap-gene-0.23,
maker-scaffold00047-snap-gene-1.38, maker-scaffold00048-augustus-gene-1.49, maker-scaffold00048-snap-gene-1.54, maker-scaffold00049-snap-gene-0.37, maker-scaffold00049-snap-gene-1.48, maker-scaffold00049-snap-gene-1.50, maker-scaffold00050-snap-gene-0.35, maker-scaffold00050-snap-gene-0.36, maker-scaffold00050-snap-gene-0.38, maker-scaffold00050-snap-gene-1.60, maker-scaffold00050-snap-gene-1.61, maker-scaffold00051-augustus-gene-0.23, maker-scaffold00051-augustus-gene-1.41, maker-scaffold00051-augustus-gene-1.42, maker-scaffold00051-snap-gene-0.25, maker-scaffold00051-snap-gene-0.26, maker-scaffold00052-augustus-gene-1.52, maker-scaffold00052-augustus-gene-1.55, maker-scaffold00052-augustus-gene-1.56, maker-scaffold00052-snap-gene-1.60, maker-scaffold00052-snap-gene-1.64, maker-scaffold00053-snap-gene-1.50, maker-scaffold00054-augustus-gene-0.21, maker-scaffold00054-augustus-gene-1.41, maker-scaffold00054-augustus-gene-1.42,
maker-scaffold00054-augustus-gene-1.43, maker-scaffold00054-augustus-gene-1.44, maker-scaffold00054-augustus-gene-1.45, maker-scaffold00054-snap-gene-1.48, maker-scaffold00055-augustus-gene-1.38, maker-scaffold00056-augustus-gene-1.41, maker-scaffold00057-augustus-gene-1.52, maker-scaffold00057-snap-gene-0.53, maker-scaffold00058-augustus-gene-1.27, maker-scaffold00058-augustus-gene-1.28, maker-scaffold00058-snap-gene-1.32, maker-scaffold00059-augustus-gene-0.31, maker-scaffold00059-augustus-gene-1.42, maker-scaffold00059-augustus-gene-1.43, maker-scaffold00059-snap-gene-1.45, maker-scaffold00060-snap-gene-0.39, maker-scaffold00060-snap-gene-0.43, maker-scaffold00060-snap-gene-1.66, maker-scaffold00060-snap-gene-1.68, maker-scaffold00060-snap-gene-1.69, maker-scaffold00060-snap-gene-1.70, maker-scaffold00061-augustus-gene-0.31, maker-scaffold00062-augustus-gene-0.20, maker-scaffold00062-snap-gene-0.22, maker-scaffold00062-snap-gene-0.24,
maker-scaffold00062-snap-gene-0.25, maker-scaffold00063-augustus-gene-0.32, maker-scaffold00063-snap-gene-0.33, maker-scaffold00063-snap-gene-1.48, maker-scaffold00063-snap-gene-1.49, maker-scaffold00064-augustus-gene-0.33, maker-scaffold00064-snap-gene-0.37, maker-scaffold00065-augustus-gene-0.26, maker-scaffold00065-augustus-gene-1.27, maker-scaffold00066-augustus-gene-1.28, maker-scaffold00066-snap-gene-0.51, maker-scaffold00066-snap-gene-0.53, maker-scaffold00067-augustus-gene-1.37, maker-scaffold00068-augustus-gene-0.47, maker-scaffold00068-augustus-gene-1.31, maker-scaffold00068-snap-gene-0.50, maker-scaffold00068-snap-gene-1.38, maker-scaffold00069-augustus-gene-0.32, maker-scaffold00069-augustus-gene-0.35, maker-scaffold00069-augustus-gene-1.60, maker-scaffold00069-augustus-gene-1.64, maker-scaffold00069-snap-gene-0.37, maker-scaffold00069-snap-gene-1.70, maker-scaffold00070-augustus-gene-1.49, maker-scaffold00070-snap-gene-1.54,
maker-scaffold00071-augustus-gene-0.16, maker-scaffold00071-augustus-gene-0.17, maker-scaffold00071-snap-gene-1.35, maker-scaffold00071-snap-gene-1.37, maker-scaffold00071-snap-gene-1.38, maker-scaffold00072-snap-gene-0.26, maker-scaffold00073-augustus-gene-0.22, maker-scaffold00073-augustus-gene-1.37, maker-scaffold00073-augustus-gene-1.40, maker-scaffold00074-augustus-gene-0.31, maker-scaffold00075-snap-gene-0.39, maker-scaffold00076-snap-gene-0.54, maker-scaffold00076-snap-gene-1.50, maker-scaffold00077-snap-gene-1.31, maker-scaffold00077-snap-gene-1.32, maker-scaffold00077-snap-gene-1.33, maker-scaffold00078-snap-gene-0.48, maker-scaffold00078-snap-gene-0.53, maker-scaffold00078-snap-gene-1.47, maker-scaffold00078-snap-gene-1.48, maker-scaffold00079-augustus-gene-0.30, maker-scaffold00079-augustus-gene-1.39, maker-scaffold00079-snap-gene-0.31, maker-scaffold00080-augustus-gene-1.33, maker-scaffold00080-augustus-gene-1.35,
maker-scaffold00081-augustus-gene-0.21, maker-scaffold00081-augustus-gene-0.23, maker-scaffold00081-augustus-gene-1.34, maker-scaffold00081-snap-gene-1.35, maker-scaffold00081-snap-gene-1.38, maker-scaffold00082-augustus-gene-0.35, maker-scaffold00082-snap-gene-0.37, maker-scaffold00083-augustus-gene-0.28, maker-scaffold00083-augustus-gene-0.30, maker-scaffold00083-augustus-gene-1.38, maker-scaffold00083-snap-gene-0.34, maker-scaffold00083-snap-gene-0.36, maker-scaffold00083-snap-gene-0.37, maker-scaffold00084-augustus-gene-0.30, maker-scaffold00084-augustus-gene-1.39, maker-scaffold00084-snap-gene-0.31, maker-scaffold00084-snap-gene-1.43, maker-scaffold00085-augustus-gene-1.38, maker-scaffold00085-snap-gene-0.42, maker-scaffold00085-snap-gene-1.43, maker-scaffold00085-snap-gene-1.45, maker-scaffold00085-snap-gene-1.49, maker-scaffold00087-augustus-gene-0.43, maker-scaffold00087-snap-gene-0.45, maker-scaffold00087-snap-gene-0.47,
maker-scaffold00088-augustus-gene-1.42, maker-scaffold00090-augustus-gene-0.35, maker-scaffold00091-augustus-gene-0.40, maker-scaffold00091-snap-gene-1.43, maker-scaffold00092-augustus-gene-0.39, maker-scaffold00092-augustus-gene-0.41, maker-scaffold00092-snap-gene-0.42, maker-scaffold00092-snap-gene-1.43, maker-scaffold00092-snap-gene-1.45, maker-scaffold00093-augustus-gene-0.47, maker-scaffold00093-augustus-gene-0.49, maker-scaffold00093-augustus-gene-1.45, maker-scaffold00093-snap-gene-1.48, maker-scaffold00094-augustus-gene-0.24, maker-scaffold00094-augustus-gene-1.35, maker-scaffold00094-augustus-gene-1.36, maker-scaffold00094-snap-gene-1.46, maker-scaffold00094-snap-gene-1.47, maker-scaffold00094-snap-gene-1.49, maker-scaffold00095-augustus-gene-1.49, maker-scaffold00095-augustus-gene-1.51, maker-scaffold00095-snap-gene-1.54, maker-scaffold00096-augustus-gene-0.29, maker-scaffold00096-augustus-gene-1.43, maker-scaffold00097-augustus-gene-0.32,
maker-scaffold00097-augustus-gene-0.33, maker-scaffold00097-snap-gene-1.26, maker-scaffold00098-augustus-gene-1.25, maker-scaffold00098-augustus-gene-1.27, maker-scaffold00098-snap-gene-0.34, maker-scaffold00098-snap-gene-0.35, maker-scaffold00098-snap-gene-1.30, maker-scaffold00100-augustus-gene-0.33, maker-scaffold00101-augustus-gene-0.31, maker-scaffold00101-augustus-gene-0.32, maker-scaffold00101-augustus-gene-1.36, maker-scaffold00101-augustus-gene-1.37, maker-scaffold00102-augustus-gene-1.24, maker-scaffold00102-snap-gene-0.15, maker-scaffold00102-snap-gene-0.16, maker-scaffold00102-snap-gene-1.29, maker-scaffold00103-augustus-gene-0.24, maker-scaffold00103-augustus-gene-1.28, maker-scaffold00103-snap-gene-1.35, maker-scaffold00104-augustus-gene-0.29, maker-scaffold00104-augustus-gene-1.41, maker-scaffold00104-augustus-gene-1.42, maker-scaffold00104-augustus-gene-1.44, maker-scaffold00104-augustus-gene-1.45, maker-scaffold00104-snap-gene-0.34,
maker-scaffold00104-snap-gene-0.36, maker-scaffold00105-augustus-gene-0.36, maker-scaffold00105-augustus-gene-0.38, maker-scaffold00105-snap-gene-0.43, maker-scaffold00105-snap-gene-1.40, maker-scaffold00105-snap-gene-1.41, maker-scaffold00106-augustus-gene-0.43, maker-scaffold00107-augustus-gene-0.51, maker-scaffold00107-augustus-gene-0.53, maker-scaffold00108-snap-gene-0.29, maker-scaffold00108-snap-gene-0.30, maker-scaffold00109-augustus-gene-0.35, maker-scaffold00109-augustus-gene-1.24, maker-scaffold00109-augustus-gene-1.25, maker-scaffold00109-snap-gene-1.30, maker-scaffold00110-augustus-gene-1.43, maker-scaffold00110-augustus-gene-1.44, maker-scaffold00110-snap-gene-0.43, maker-scaffold00110-snap-gene-1.49, maker-scaffold00111-augustus-gene-0.27, maker-scaffold00111-augustus-gene-0.29, maker-scaffold00111-snap-gene-0.32, maker-scaffold00111-snap-gene-1.33, maker-scaffold00112-augustus-gene-0.18, maker-scaffold00112-augustus-gene-1.36,
maker-scaffold00112-augustus-gene-1.37, maker-scaffold00112-augustus-gene-1.38, maker-scaffold00112-augustus-gene-1.39, maker-scaffold00112-augustus-gene-1.40, maker-scaffold00112-augustus-gene-1.41, maker-scaffold00114-snap-gene-0.40, maker-scaffold00114-snap-gene-1.22, maker-scaffold00114-snap-gene-1.23, maker-scaffold00115-snap-gene-0.55, maker-scaffold00116-augustus-gene-1.25, maker-scaffold00116-snap-gene-1.28, maker-scaffold00118-augustus-gene-0.24, maker-scaffold00119-augustus-gene-0.29, maker-scaffold00119-augustus-gene-1.32, maker-scaffold00120-augustus-gene-0.23, maker-scaffold00120-snap-gene-1.41, maker-scaffold00121-snap-gene-0.27, maker-scaffold00121-snap-gene-1.34, maker-scaffold00122-snap-gene-0.46, maker-scaffold00123-snap-gene-0.40, maker-scaffold00123-snap-gene-1.38, maker-scaffold00124-snap-gene-0.32, maker-scaffold00124-snap-gene-0.34, maker-scaffold00124-snap-gene-1.29, maker-scaffold00125-snap-gene-0.41,
maker-scaffold00125-snap-gene-0.42, maker-scaffold00125-snap-gene-0.44, maker-scaffold00126-augustus-gene-0.39, maker-scaffold00127-augustus-gene-0.30, maker-scaffold00127-augustus-gene-0.31, maker-scaffold00127-snap-gene-0.32, maker-scaffold00128-augustus-gene-0.41, maker-scaffold00128-snap-gene-0.42, maker-scaffold00129-augustus-gene-0.24, maker-scaffold00129-snap-gene-0.25, maker-scaffold00130-augustus-gene-0.26, maker-scaffold00130-snap-gene-0.33, maker-scaffold00130-snap-gene-1.30, maker-scaffold00132-augustus-gene-1.24, maker-scaffold00132-snap-gene-0.39, maker-scaffold00133-augustus-gene-1.20, maker-scaffold00133-snap-gene-0.40, maker-scaffold00133-snap-gene-0.44, maker-scaffold00133-snap-gene-1.27, maker-scaffold00133-snap-gene-1.31, maker-scaffold00134-augustus-gene-0.40, maker-scaffold00134-snap-gene-0.41, maker-scaffold00135-augustus-gene-0.37, maker-scaffold00135-augustus-gene-1.31, maker-scaffold00135-snap-gene-0.38,
maker-scaffold00135-snap-gene-1.38, maker-scaffold00135-snap-gene-1.40, maker-scaffold00136-augustus-gene-0.32, maker-scaffold00136-augustus-gene-1.30, maker-scaffold00136-augustus-gene-1.33, maker-scaffold00136-snap-gene-0.34, maker-scaffold00136-snap-gene-0.36, maker-scaffold00136-snap-gene-1.34, maker-scaffold00137-augustus-gene-0.27, maker-scaffold00137-augustus-gene-0.30, maker-scaffold00137-augustus-gene-0.31, maker-scaffold00137-snap-gene-1.31, maker-scaffold00138-augustus-gene-1.39, maker-scaffold00138-snap-gene-0.44, maker-scaffold00138-snap-gene-0.45, maker-scaffold00138-snap-gene-1.41, maker-scaffold00139-augustus-gene-1.25, maker-scaffold00139-snap-gene-0.35, maker-scaffold00140-augustus-gene-0.32, maker-scaffold00140-augustus-gene-0.33, maker-scaffold00142-augustus-gene-1.38, maker-scaffold00142-snap-gene-0.21, maker-scaffold00143-augustus-gene-0.29, maker-scaffold00143-augustus-gene-0.31, maker-scaffold00143-augustus-gene-1.24,
maker-scaffold00143-snap-gene-0.34, maker-scaffold00144-augustus-gene-0.24, maker-scaffold00144-augustus-gene-1.23, maker-scaffold00144-snap-gene-1.28, maker-scaffold00145-augustus-gene-0.27, maker-scaffold00146-augustus-gene-0.41, maker-scaffold00146-snap-gene-1.21, maker-scaffold00147-snap-gene-1.33, maker-scaffold00148-augustus-gene-1.12, maker-scaffold00149-augustus-gene-1.32, maker-scaffold00149-augustus-gene-1.33, maker-scaffold00149-snap-gene-0.42, maker-scaffold00149-snap-gene-1.36, maker-scaffold00149-snap-gene-1.37, maker-scaffold00150-snap-gene-1.25, maker-scaffold00151-snap-gene-0.43, maker-scaffold00151-snap-gene-0.46, maker-scaffold00151-snap-gene-1.18, maker-scaffold00152-snap-gene-1.25, maker-scaffold00152-snap-gene-1.26, maker-scaffold00153-snap-gene-1.24, maker-scaffold00154-augustus-gene-0.25, maker-scaffold00154-augustus-gene-0.26, maker-scaffold00154-augustus-gene-1.26, maker-scaffold00155-snap-gene-0.36,
maker-scaffold00156-augustus-gene-0.28, maker-scaffold00156-augustus-gene-0.29, maker-scaffold00156-augustus-gene-1.44, maker-scaffold00156-snap-gene-0.33, maker-scaffold00157-augustus-gene-1.32, maker-scaffold00157-snap-gene-0.54, maker-scaffold00158-augustus-gene-0.40, maker-scaffold00158-augustus-gene-0.43, maker-scaffold00158-snap-gene-1.51, maker-scaffold00158-snap-gene-1.52, maker-scaffold00159-augustus-gene-1.21, maker-scaffold00159-snap-gene-0.38, maker-scaffold00159-snap-gene-1.22, maker-scaffold00160-augustus-gene-0.46, maker-scaffold00160-snap-gene-1.17, maker-scaffold00163-augustus-gene-1.31, maker-scaffold00164-snap-gene-1.55, maker-scaffold00164-snap-gene-1.58, maker-scaffold00165-augustus-gene-0.23, maker-scaffold00165-augustus-gene-1.38, maker-scaffold00165-snap-gene-0.26, maker-scaffold00166-augustus-gene-0.22, maker-scaffold00166-snap-gene-0.26, maker-scaffold00166-snap-gene-1.41, maker-scaffold00166-snap-gene-1.42,
maker-scaffold00167-augustus-gene-0.45, maker-scaffold00167-augustus-gene-1.24, maker-scaffold00167-snap-gene-0.47, maker-scaffold00167-snap-gene-1.29, maker-scaffold00168-snap-gene-0.48, maker-scaffold00169-augustus-gene-0.45, maker-scaffold00171-snap-gene-0.35, maker-scaffold00172-augustus-gene-0.41, maker-scaffold00172-augustus-gene-0.43, maker-scaffold00172-snap-gene-1.40, maker-scaffold00172-snap-gene-1.41, maker-scaffold00173-augustus-gene-0.37, maker-scaffold00173-augustus-gene-0.38, maker-scaffold00173-augustus-gene-1.20, maker-scaffold00173-augustus-gene-1.22, maker-scaffold00173-snap-gene-0.45, maker-scaffold00174-snap-gene-0.43, maker-scaffold00175-snap-gene-0.42, maker-scaffold00176-augustus-gene-0.23, maker-scaffold00176-augustus-gene-0.24, maker-scaffold00176-snap-gene-1.25, maker-scaffold00176-snap-gene-1.26, maker-scaffold00176-snap-gene-1.27, maker-scaffold00177-augustus-gene-0.29, maker-scaffold00177-snap-gene-1.36,
maker-scaffold00178-augustus-gene-1.35, maker-scaffold00178-snap-gene-1.37, maker-scaffold00179-augustus-gene-0.24, maker-scaffold00179-snap-gene-1.16, maker-scaffold00180-augustus-gene-1.13, maker-scaffold00181-augustus-gene-1.43, maker-scaffold00181-snap-gene-0.42, maker-scaffold00182-augustus-gene-1.28, maker-scaffold00182-snap-gene-0.32, maker-scaffold00183-augustus-gene-0.35, maker-scaffold00183-augustus-gene-0.36, maker-scaffold00183-snap-gene-1.24, maker-scaffold00183-snap-gene-1.25, maker-scaffold00184-augustus-gene-0.32, maker-scaffold00184-snap-gene-0.38, maker-scaffold00186-augustus-gene-0.37, maker-scaffold00186-snap-gene-0.41, maker-scaffold00186-snap-gene-0.45, maker-scaffold00187-snap-gene-0.25, maker-scaffold00188-augustus-gene-0.32, maker-scaffold00188-augustus-gene-1.32, maker-scaffold00188-snap-gene-0.46, maker-scaffold00189-augustus-gene-0.41, maker-scaffold00190-snap-gene-0.37, maker-scaffold00190-snap-gene-0.38
